Pathway: DNA replication - Rhizobium binxianense
KEGG pathway rbin03030
Organism: Rhizobium binxianense (Prokaryotes > Bacteria > Alphaproteobacteria > Rhizobium)
Derived from the reference map by orthology, which does not show that the pathway is active here.
Class: Genetic Information Processing > Replication and repair

A complex network of interacting proteins and enzymes is required for DNA replication. Generally, DNA replication follows a multistep enzymatic pathway. At the DNA replication fork, a DNA helicase (DnaB or MCM complex) precedes the DNA synthetic machinery and unwinds the duplex parental DNA in cooperation with the SSB or RPA. On the leading strand, replication occurs continuously in a 5 to 3 direction, whereas on the lagging strand, DNA replication occurs discontinuously by synthesis and joining of short Okazaki fragments. In prokaryotes, the leading strand replication apparatus consists of a DNA polymerase (pol III core), a sliding clamp (beta), and a clamp loader (gamma delta complex). The DNA primase (DnaG) is needed to form RNA primers. Normally, during replication of the lagging-strand DNA template, an RNA primer is removed either by an RNase H or by the 5 to 3 exonuclease activity of DNA pol I, and the DNA ligase joins the Okazaki fragments. In eukaryotes, three DNA polymerases (alpha, delta, and epsilon) have been identified. DNA primase forms a permanent complex with DNA polymerase alpha. PCNA and RFC function as a clamp and a clamp loader. FEN 1 and RNase H1 remove the RNA from the Okazaki fragments and DNA ligase I joins the DNA.

## Genes
* PO860_13325: 3'-5' exonuclease [K02342; EC 2.7.7.7]
* dnaQ (PO860_20295): (GenBank) DNA polymerase III subunit epsilon [K02342; EC 2.7.7.7]
* dnaE (PO860_06350): (GenBank) DNA polymerase III subunit alpha [K02337; EC 2.7.7.7]
* PO860_20940: DNA polymerase III subunit gamma/tau [K02343; EC 2.7.7.7]
* PO860_09225: DNA polymerase III subunit delta' [K02341; EC 2.7.7.7]
* holA (PO860_20230): (GenBank) DNA polymerase III subunit delta [K02340; EC 2.7.7.7]
* PO860_05525: DNA polymerase III subunit chi [K02339; EC 2.7.7.7]
* dnaN (PO860_21990): (GenBank) DNA polymerase III subunit beta [K02338; EC 2.7.7.7]
* PO860_05420: replicative DNA helicase [K02314; EC 5.6.2.3]
* dnaG (PO860_14050): (GenBank) DNA primase [K02316; EC 2.7.7.101]
* PO860_08980: single-stranded DNA-binding protein [K03111]
* rnhA (PO860_03055): (GenBank) ribonuclease HI [K03469; EC 3.1.26.4]
* PO860_10245: ribonuclease HI [K03469; EC 3.1.26.4]
* PO860_02615: ribonuclease HII [K03470; EC 3.1.26.4]
* polA (PO860_21095): (GenBank) DNA polymerase I [K02335; EC 2.7.7.7]
* ligA (PO860_13335): (GenBank) NAD-dependent DNA ligase LigA [K01972; EC 6.5.1.2]
